Glutathione metabolism in Streptomyces mobaraensis

Class: Sulfur metabolism. Proteins placed by automatic annotation (unreviewed entries).

Member: glutathione gamma-glutamate hydrolase (EC 3.4.19.13); gamma-glutamyltransferase (EC 2.3.2.2). Genes: ggt (FRZ00_30100, A0A5N5VZ87)
  an S-substituted glutathione + H2O = an S-substituted L-cysteinylglycine + L-glutamate [RHEA:59468]
  an N-terminal (5-L-glutamyl)-[peptide] + an alpha-amino acid = 5-L-glutamyl amino acid + an N-terminal L-alpha-aminoacyl-[peptide] [RHEA:23904]
  glutathione + H2O = L-cysteinylglycine + L-glutamate [RHEA:28807]
